Putrescine degradation in Hypocryptadius cinnamomeus

Class: Amine and polyamine degradation. Proteins placed by automatic annotation (unreviewed entries).

Sub-pathway: N-acetylputrescine from putrescine
Step 1 of 1: diamine N-acetyltransferase (EC 2.3.1.57). Genes: Sat1 (HYPCIN_R03689, A0A7L2PP94)
  an alkane-alpha,omega-diamine + acetyl-CoA = an N-acetylalkane-alpha,omega-diamine + CoA + H(+) [RHEA:11116]
  spermine + acetyl-CoA = N(1)-acetylspermine + CoA + H(+) [RHEA:33099]
  spermidine + acetyl-CoA = N(1)-acetylspermidine + CoA + H(+) [RHEA:28150]
